A KEGG organism pathway
Organism: Leptosomus discolor (cuckoo roller) (Eukaryotes > Animals > Birds > other Telluraves)
The steps and any description are KEGG's general ones. This genome's genes are matched to them by orthology.

[Reaction sequence 1]
1. Palmitoyl-CoA => trans-Hexadec-2-enoyl-CoA. Palmitoyl-CoA + FAD <=> trans-Hexadec-2-enoyl-CoA + FADH2 (R01279, EC 1.3.3.6, 1.3.8.7, 1.3.8.8). Catalysed by acyl-CoA oxidase: ACOX1 (104351499), ACOX3 (104346917); acyl-CoA dehydrogenase: ACADM (104341053); long-chain-acyl-CoA dehydrogenase: ACADL (104350513).
2. trans-Hexadec-2-enoyl-CoA <=> (S)-3-Hydroxyhexadecanoyl-CoA. (S)-3-Hydroxyhexadecanoyl-CoA <=> trans-Hexadec-2-enoyl-CoA + H2O (R04738, EC 4.2.1.17). Catalysed by enoyl-CoA hydratase / 3-hydroxyacyl-CoA dehydrogenase / 3,2-trans-enoyl-CoA isomerase: EHHADH (104342572).
3. (S)-3-Hydroxyhexadecanoyl-CoA <=> 3-Oxopalmitoyl-CoA. (S)-3-Hydroxyhexadecanoyl-CoA + NAD+ <=> 3-Oxopalmitoyl-CoA + NADH + H+ (R04737, EC 1.1.1.35). Catalysed by 3-hydroxyacyl-CoA dehydrogenase: HADH (104345728); enoyl-CoA hydratase / 3-hydroxyacyl-CoA dehydrogenase / 3,2-trans-enoyl-CoA isomerase: EHHADH.
4. 3-Oxopalmitoyl-CoA <=> Tetradecanoyl-CoA + Acetyl-CoA. Tetradecanoyl-CoA + Acetyl-CoA <=> CoA + 3-Oxopalmitoyl-CoA (R03991, EC 2.3.1.16). Catalysed by acetyl-CoA acyltransferase 2: ACAA2 (104354115); acetyl-CoA acyltransferase 1: ACAA1 (104348670).
5. Tetradecanoyl-CoA => trans-Tetradec-2-enoyl-CoA. Tetradecanoyl-CoA + FAD <=> trans-Tetradec-2-enoyl-CoA + FADH2 (R03990, EC 1.3.3.6, 1.3.8.7, 1.3.8.8). Catalysed by acyl-CoA oxidase: ACOX1, ACOX3; acyl-CoA dehydrogenase: ACADM; long-chain-acyl-CoA dehydrogenase: ACADL.
6. trans-Tetradec-2-enoyl-CoA <=> (S)-3-Hydroxytetradecanoyl-CoA. (S)-3-Hydroxytetradecanoyl-CoA <=> trans-Tetradec-2-enoyl-CoA + H2O (R04740, EC 4.2.1.17). Catalysed by enoyl-CoA hydratase / 3-hydroxyacyl-CoA dehydrogenase / 3,2-trans-enoyl-CoA isomerase: EHHADH.
7. (S)-3-Hydroxytetradecanoyl-CoA <=> 3-Oxotetradecanoyl-CoA. (S)-3-Hydroxytetradecanoyl-CoA + NAD+ <=> 3-Oxotetradecanoyl-CoA + NADH (R04739, EC 1.1.1.35). Catalysed by 3-hydroxyacyl-CoA dehydrogenase: HADH; enoyl-CoA hydratase / 3-hydroxyacyl-CoA dehydrogenase / 3,2-trans-enoyl-CoA isomerase: EHHADH.
8. 3-Oxotetradecanoyl-CoA <=> Lauroyl-CoA + Acetyl-CoA. Lauroyl-CoA + Acetyl-CoA <=> CoA + 3-Oxotetradecanoyl-CoA (R03858, EC 2.3.1.16). Catalysed by acetyl-CoA acyltransferase 2: ACAA2; acetyl-CoA acyltransferase 1: ACAA1.
9. Lauroyl-CoA => 2-trans-Dodecenoyl-CoA. Lauroyl-CoA + FAD <=> 2-trans-Dodecenoyl-CoA + FADH2 (R03857, EC 1.3.3.6, 1.3.8.7, 1.3.8.8). Catalysed by acyl-CoA oxidase: ACOX1, ACOX3; acyl-CoA dehydrogenase: ACADM; long-chain-acyl-CoA dehydrogenase: ACADL.
10. 2-trans-Dodecenoyl-CoA <=> (S)-3-Hydroxydodecanoyl-CoA. (S)-3-Hydroxydodecanoyl-CoA <=> 2-trans-Dodecenoyl-CoA + H2O (R04170, EC 4.2.1.17). Catalysed by enoyl-CoA hydratase / 3-hydroxyacyl-CoA dehydrogenase / 3,2-trans-enoyl-CoA isomerase: EHHADH.
11. (S)-3-Hydroxydodecanoyl-CoA <=> 3-Oxododecanoyl-CoA. (S)-3-Hydroxydodecanoyl-CoA + NAD+ <=> 3-Oxododecanoyl-CoA + NADH + H+ (R04741, EC 1.1.1.35). Catalysed by 3-hydroxyacyl-CoA dehydrogenase: HADH; enoyl-CoA hydratase / 3-hydroxyacyl-CoA dehydrogenase / 3,2-trans-enoyl-CoA isomerase: EHHADH.
12. 3-Oxododecanoyl-CoA <=> Decanoyl-CoA + Acetyl-CoA. Decanoyl-CoA + Acetyl-CoA <=> CoA + 3-Oxododecanoyl-CoA (R04742, EC 2.3.1.16). Catalysed by acetyl-CoA acyltransferase 2: ACAA2; acetyl-CoA acyltransferase 1: ACAA1.
13. Decanoyl-CoA => trans-Dec-2-enoyl-CoA. Decanoyl-CoA + FAD <=> trans-Dec-2-enoyl-CoA + FADH2 (R04754, EC 1.3.3.6, 1.3.8.7, 1.3.8.8). Catalysed by acyl-CoA oxidase: ACOX1, ACOX3; acyl-CoA dehydrogenase: ACADM; long-chain-acyl-CoA dehydrogenase: ACADL.
14. trans-Dec-2-enoyl-CoA <=> (S)-Hydroxydecanoyl-CoA. (S)-Hydroxydecanoyl-CoA <=> trans-Dec-2-enoyl-CoA + H2O (R04744, EC 4.2.1.17). Catalysed by enoyl-CoA hydratase / 3-hydroxyacyl-CoA dehydrogenase / 3,2-trans-enoyl-CoA isomerase: EHHADH.
15. (S)-Hydroxydecanoyl-CoA <=> 3-Oxodecanoyl-CoA. (S)-Hydroxydecanoyl-CoA + NAD+ <=> 3-Oxodecanoyl-CoA + NADH + H+ (R04743, EC 1.1.1.35). Catalysed by 3-hydroxyacyl-CoA dehydrogenase: HADH; enoyl-CoA hydratase / 3-hydroxyacyl-CoA dehydrogenase / 3,2-trans-enoyl-CoA isomerase: EHHADH.
16. 3-Oxodecanoyl-CoA <=> Octanoyl-CoA + Acetyl-CoA. Octanoyl-CoA + Acetyl-CoA <=> CoA + 3-Oxodecanoyl-CoA (R03778, EC 2.3.1.16). Catalysed by acetyl-CoA acyltransferase 2: ACAA2; acetyl-CoA acyltransferase 1: ACAA1.
17. Octanoyl-CoA => trans-Oct-2-enoyl-CoA. Octanoyl-CoA + FAD <=> trans-Oct-2-enoyl-CoA + FADH2 (R03777, EC 1.3.3.6, 1.3.8.7, 1.3.8.8). Catalysed by acyl-CoA oxidase: ACOX1, ACOX3; acyl-CoA dehydrogenase: ACADM; long-chain-acyl-CoA dehydrogenase: ACADL.
18. trans-Oct-2-enoyl-CoA <=> (S)-3-Hydroxyoctanoyl-CoA. (S)-3-Hydroxyoctanoyl-CoA <=> trans-Oct-2-enoyl-CoA + H2O (R04746, EC 4.2.1.17). Catalysed by enoyl-CoA hydratase / 3-hydroxyacyl-CoA dehydrogenase / 3,2-trans-enoyl-CoA isomerase: EHHADH.
19. (S)-3-Hydroxyoctanoyl-CoA <=> 3-Oxooctanoyl-CoA. (S)-3-Hydroxyoctanoyl-CoA + NAD+ <=> 3-Oxooctanoyl-CoA + NADH + H+ (R04745, EC 1.1.1.35). Catalysed by 3-hydroxyacyl-CoA dehydrogenase: HADH; enoyl-CoA hydratase / 3-hydroxyacyl-CoA dehydrogenase / 3,2-trans-enoyl-CoA isomerase: EHHADH.
20. 3-Oxooctanoyl-CoA <=> Hexanoyl-CoA + Acetyl-CoA. Hexanoyl-CoA + Acetyl-CoA <=> CoA + 3-Oxooctanoyl-CoA (R04747, EC 2.3.1.16). Catalysed by acetyl-CoA acyltransferase 2: ACAA2; acetyl-CoA acyltransferase 1: ACAA1.
21. Hexanoyl-CoA => trans-Hex-2-enoyl-CoA. Hexanoyl-CoA + FAD <=> trans-Hex-2-enoyl-CoA + FADH2 (R04751, EC 1.3.3.6, 1.3.8.1, 1.3.8.5, 1.3.8.7, 1.3.8.8). Catalysed by acyl-CoA oxidase: ACOX1, ACOX3; butyryl-CoA dehydrogenase: ACADS (104352348); acyl-CoA dehydrogenase: ACADM; long-chain-acyl-CoA dehydrogenase: ACADL; short-chain 2-methylacyl-CoA dehydrogenase: ACADSB (104351842).
22. trans-Hex-2-enoyl-CoA <=> (S)-Hydroxyhexanoyl-CoA. (S)-Hydroxyhexanoyl-CoA <=> trans-Hex-2-enoyl-CoA + H2O (R04749, EC 4.2.1.17). Catalysed by enoyl-CoA hydratase / 3-hydroxyacyl-CoA dehydrogenase / 3,2-trans-enoyl-CoA isomerase: EHHADH.
23. (S)-Hydroxyhexanoyl-CoA <=> 3-Oxohexanoyl-CoA. (S)-Hydroxyhexanoyl-CoA + NAD+ <=> 3-Oxohexanoyl-CoA + NADH + H+ (R04748, EC 1.1.1.35). Catalysed by 3-hydroxyacyl-CoA dehydrogenase: HADH; enoyl-CoA hydratase / 3-hydroxyacyl-CoA dehydrogenase / 3,2-trans-enoyl-CoA isomerase: EHHADH.
24. 3-Oxohexanoyl-CoA <=> Butanoyl-CoA + Acetyl-CoA. Acetyl-CoA + Butanoyl-CoA <=> CoA + 3-Oxohexanoyl-CoA (R01177, EC 2.3.1.16, 2.3.1.9). Catalysed by acetyl-CoA C-acetyltransferase: ACAT2 (104340616), ACAT1 (104347250); acetyl-CoA acyltransferase 2: ACAA2; acetyl-CoA acyltransferase 1: ACAA1.
25. Butanoyl-CoA => Crotonoyl-CoA. Butanoyl-CoA + FAD <=> FADH2 + Crotonoyl-CoA (R01175, EC 1.3.3.6, 1.3.8.1, 1.3.8.7). Catalysed by acyl-CoA oxidase: ACOX1, ACOX3; butyryl-CoA dehydrogenase: ACADS; acyl-CoA dehydrogenase: ACADM; short-chain 2-methylacyl-CoA dehydrogenase: ACADSB.
26. Crotonoyl-CoA <=> (S)-3-Hydroxybutanoyl-CoA. (S)-3-Hydroxybutanoyl-CoA <=> Crotonoyl-CoA + H2O (R03026, EC 4.2.1.17). Catalysed by enoyl-CoA hydratase / 3-hydroxyacyl-CoA dehydrogenase / 3,2-trans-enoyl-CoA isomerase: EHHADH.
27. (S)-3-Hydroxybutanoyl-CoA <=> Acetoacetyl-CoA. (S)-3-Hydroxybutanoyl-CoA + NAD+ <=> Acetoacetyl-CoA + NADH + H+ (R01975, EC 1.1.1.35). Catalysed by 3-hydroxyacyl-CoA dehydrogenase: HADH; enoyl-CoA hydratase / 3-hydroxyacyl-CoA dehydrogenase / 3,2-trans-enoyl-CoA isomerase: EHHADH.
28. Acetoacetyl-CoA <=> Acetyl-CoA. 2 Acetyl-CoA <=> CoA + Acetoacetyl-CoA (R00238, EC 2.3.1.16, 2.3.1.9). Catalysed by acetyl-CoA C-acetyltransferase: ACAT2, ACAT1; acetyl-CoA acyltransferase 2: ACAA2; acetyl-CoA acyltransferase 1: ACAA1.

[Further reactions]
* Hexadecanoic acid <=> Palmitoyl-CoA. ATP + Hexadecanoic acid + CoA <=> AMP + Palmitoyl-CoA + Diphosphate (R01280, EC 6.2.1.3). Catalysed by long-chain-fatty-acid---CoA ligase: ACSL5 (104342388), ACSL3 (104339767), ACSL1 (104348389), ACSL6 (104348581), ACSL4 (104340427); long-chain-fatty-acid---CoA ligase: ACSBG1 (104354652), ACSBG2 (104341451).
* L-Palmitoylcarnitine => Palmitoyl-CoA. Palmitoyl-CoA + L-Carnitine <=> CoA + L-Palmitoylcarnitine (R01923, EC 2.3.1.21). Catalysed by carnitine O-palmitoyltransferase 1, liver isoform: CPT1A (104340067); carnitine O-palmitoyltransferase 2: CPT2 (104345928).
* cis,cis-3,6-Dodecadienoyl-CoA <=> trans,cis-Lauro-2,6-dienoyl-CoA (R04756, EC 5.3.3.8). Catalysed by enoyl-CoA hydratase / 3-hydroxyacyl-CoA dehydrogenase / 3,2-trans-enoyl-CoA isomerase: EHHADH; Delta3-Delta2-enoyl-CoA isomerase: ECI1 (104348176); Delta3-Delta2-enoyl-CoA isomerase: ECI2 (104341149).
* Primary alcohol <=> Aldehyde. Primary alcohol + NAD+ <=> Aldehyde + NADH + H+ (R00623, EC 1.1.1.1). Catalysed by S-(hydroxymethyl)glutathione dehydrogenase / alcohol dehydrogenase: ADH5 (104344974); alcohol dehydrogenase 1/7: 104342752, 104342753.
* Aldehyde <=> Fatty acid. Aldehyde + NAD+ + H2O <=> Fatty acid + NADH + H+ (R00631, EC 1.2.1.3). Catalysed by aldehyde dehydrogenase (NAD+): ALDH2 (104340601), ALDH3A2 (104350119); aldehyde dehydrogenase family 9 member A1: ALDH9A1 (104341112); aldehyde dehydrogenase family 7 member A1: ALDH7A1 (104350723).
* Fatty acid => omega-Hydroxy fatty acid. Fatty acid + Oxygen + [Reduced NADPH---hemoprotein reductase] <=> omega-Hydroxy fatty acid + [Oxidized NADPH---hemoprotein reductase] + H2O (R01348, EC 1.14.14.80). Catalysed by long-chain fatty acid omega-monooxygenase: CYP2U1 (104343139).

The pathway described above: Fatty acid degradation - Leptosomus discolor (cuckoo roller)
KEGG pathway ldi00071
Class: Metabolism > Lipid metabolism

[Modules complete in this genome]
* beta-Oxidation, acyl-CoA synthesis (M00086)
* beta-Oxidation (M00087)
